Target: TSEN34
Organism: Homo sapiens
Evidence: text mining, prediction, high-throughput screens or automatic expansion of pathway diagrams; not curated as such by hand
Identifier: Q9BSV6
Protein name: tRNA-splicing endonuclease subunit Sen34

Text-mined or predicted regulation:
1. Transcription factors without a cited paper, each regulates transcription of TSEN34: EGR1, ETS1, FOXA1, FOXP1, MITF, SPI1, TFAP2C [PAZAR, DoRothEA confidence D]; GATA2 [ENCODE-proximal]; RFX5 [ReMap, DoRothEA confidence D]